Alanine and Aspartate Metabolism in Myroides profundi D25
Subsystem of EMBL GEMs Myroides profundi D25, a genome-scale metabolic model of Myroides profundi D25. It holds 8 reactions and 10 genes.
The model file names no subsystems; reactions are grouped by the subsystem or pathway that their identifiers have in BiGG, VMH, KEGG or MetaCyc, so a group may be only a fragment of its pathway.

- L-Alanine ⇌ D-Alanine in the cytosol. Alanine racemase (EC 5.1.1.1), encoded by WP_041894560.1.
- 2-Oxoglutarate + L-Alanine ⇌ L-Glutamate + Pyruvate in the cytosol. L-alanine transaminase (EC 2.6.1.2), encoded by WP_006261728.1 or WP_041892894.1.
- 2-Oxoglutarate + L-Aspartate ⇌ L-Glutamate + Oxaloacetate in the cytosol. Aspartate transaminase (EC 2.6.1.1), encoded by WP_006261728.1 or WP_041888746.1 or WP_041892865.1 or WP_041892894.1.
- L-Asparagine + H2O → L-Aspartate + Ammonium in the periplasm. L-asparaginase (EC 3.5.1.38), encoded by WP_041888537.1 or WP_041893630.1.
- L-Asparagine + H2O → L-Aspartate + Ammonium in the cytosol. L-asparaginase (EC 3.5.1.38), encoded by WP_041888537.1 or WP_041893630.1.
- L-Aspartate + ATP + L-Glutamine + H2O → AMP + L-Asparagine + L-Glutamate + H+ + Diphosphate in the cytosol. Asparagine synthase (glutamine-hydrolysing) (EC 6.3.5.4), encoded by WP_041894997.1.
- L-Aspartate + ATP + Ammonium → AMP + L-Asparagine + H+ + Diphosphate in the cytosol. Asparagine synthetase (EC 6.3.1.1), encoded by WP_041888245.1.
- L-Aspartate → Fumarate + Ammonium in the cytosol. L-aspartase (EC 4.3.1.1), encoded by WP_041894768.1.